One subsystem of AGORA2 Lactobacillus gasseri ERR1204024, a genome-scale metabolic model of Lactobacillus gasseri ERR1204024, version 2.01: 4 reactions and 6 genes.
Reactions are grouped by the subsystem they have in other AGORA2 strains.

reaction | equation | compartment | EC | gene rule | PMID
Adenine Phosphoribosyltransferase | Adenine + 5-Phospho-alpha-D-ribose 1-diphosphate -> AMP + Diphosphate | cytoplasm | 2.4.2.7, 2.4.2.8 | ERR1204024.contigs.RAST.CDS.1225 | -
Guanine Phosphoribosyltransferase | Guanine + 5-Phospho-alpha-D-ribose 1-diphosphate -> GMP + Diphosphate | cytoplasm | 2.4.2.22, 2.4.2.7, 2.4.2.8 | ERR1204024.contigs.RAST.CDS.129 or ERR1204024.contigs.RAST.CDS.1033 | -
Hypoxanthine Phosphoribosyltransferase (Hypoxanthine) | Hypoxanthine + 5-Phospho-alpha-D-ribose 1-diphosphate -> IMP + Diphosphate | cytoplasm | 2.4.2.8 | ERR1204024.contigs.RAST.CDS.1033 or ERR1204024.contigs.RAST.CDS.129 | -
uracil phosphoribosyltransferase | 5-Phospho-alpha-D-ribose 1-diphosphate + uracil -> Diphosphate + UMP | cytoplasm | 2.4.2.9 | (ERR1204024.contigs.RAST.CDS.1299 or ERR1204024.contigs.RAST.CDS.725 or ERR1204024.contigs.RAST.CDS.1294) and (ERR1204024.contigs.RAST.CDS.1299 or ERR1204024.contigs.RAST.CDS.1294) | -

Genes: ERR1204024.contigs.RAST.CDS.1225, ERR1204024.contigs.RAST.CDS.129, ERR1204024.contigs.RAST.CDS.1033, ERR1204024.contigs.RAST.CDS.1299, ERR1204024.contigs.RAST.CDS.725, ERR1204024.contigs.RAST.CDS.1294

Subsystem: Nucleotide salvage pathway